Selenocysteinyl-tRNA(Sec) biosynthesis in Spiroplasma chrysopicola DF-1

Class: Aminoacyl-tRNA biosynthesis. Proteins placed by automatic annotation (unreviewed entries).

Sub-pathway: L-seryl-tRNA(Sec) from L-serine and tRNA(Sec)
Step 1 of 1: serine--tRNA ligase (EC 6.1.1.11). Genes: serS (SCHRY_v1c00050, R4U038)
  tRNA(Ser) + L-serine + ATP = L-seryl-tRNA(Ser) + AMP + diphosphate + H(+) [RHEA:12292]
  tRNA(Sec) + L-serine + ATP = L-seryl-tRNA(Sec) + AMP + diphosphate + H(+) [RHEA:42580]
